Pathway: Tyrosine metabolism - Leucobacter triazinivorans
KEGG pathway ltr00350
Organism: Leucobacter triazinivorans (Prokaryotes > Bacteria > Actinomycetota > Leucobacter)
Projected from a reference pathway through KEGG orthologs, so not all of it need apply to this organism.
Class: Metabolism > Amino acid metabolism

Homoprotocatechuate degradation, homoprotocatechuate => 2-oxohept-3-enedioate (module M00533, partly present)
Step 1: 3,4-Dihydroxyphenylacetate <=> 2-Hydroxy-5-carboxymethylmuconate semialdehyde. Reaction R03303. No gene is listed for this step.
Step 2: 2-Hydroxy-5-carboxymethylmuconate semialdehyde <=> 5-Carboxymethyl-2-hydroxymuconate. 2-Hydroxy-5-carboxymethylmuconate semialdehyde + NAD+ + H2O <=> 5-Carboxymethyl-2-hydroxymuconate + NADH + H+ (R04418, EC 1.2.1.60). Catalysed by 5-carboxymethyl-2-hydroxymuconic-semialdehyde dehydrogenase: hpaE (EVS81_13555).
Step 3: 5-Carboxymethyl-2-hydroxymuconate => 5-Carboxy-2-oxohept-3-enedioate. Reaction R04379. No gene is listed for this step.
Step 4: 5-Carboxy-2-oxohept-3-enedioate => 2-Hydroxyhepta-2,4-dienedioate. 5-Carboxy-2-oxohept-3-enedioate <=> 2-Hydroxyhepta-2,4-dienedioate + CO2 (R04380, EC 4.1.1.68). Catalysed by 5-oxopent-3-ene-1,2,5-tricarboxylate decarboxylase / 2-hydroxyhepta-2,4-diene-1,7-dioate isomerase: EVS81_13565.
Step 5: 2-Hydroxyhepta-2,4-dienedioate <=> 2-Oxohept-3-enedioate. 2-Oxohept-3-enedioate <=> 2-Hydroxyhepta-2,4-dienedioate (R04134, EC 5.3.3.-). Catalysed by 5-oxopent-3-ene-1,2,5-tricarboxylate decarboxylase / 2-hydroxyhepta-2,4-diene-1,7-dioate isomerase: EVS81_13565.

Further reactions
  L-Tyrosine <=> 3-(4-Hydroxyphenyl)pyruvate. L-Tyrosine + 2-Oxoglutarate <=> 3-(4-Hydroxyphenyl)pyruvate + L-Glutamate (R00734, EC 2.6.1.1, 2.6.1.9). Catalysed by aspartate aminotransferase: EVS81_11355; histidinol-phosphate aminotransferase: EVS81_02610, hisC (EVS81_08195), EVS81_09075.
  3,4-Dihydroxy-L-phenylalanine => Dopamine. 3,4-Dihydroxy-L-phenylalanine <=> Dopamine + CO2 (R02080, EC 4.1.1.28). Catalysed by aromatic-L-amino-acid/L-tryptophan decarboxylase: EVS81_13430.
  L-Tyrosine => Tyramine. L-Tyrosine <=> Tyramine + CO2 (R00736, EC 4.1.1.28). Catalysed by aromatic-L-amino-acid/L-tryptophan decarboxylase: EVS81_13430.
  Tyramine => 4-Hydroxyphenylacetaldehyde. Tyramine + H2O + Oxygen <=> 4-Hydroxyphenylacetaldehyde + Ammonia + Hydrogen peroxide (R02382, EC 1.4.3.21, 1.4.3.4). Catalysed by monoamine oxidase: EVS81_11205; primary-amine oxidase: EVS81_13735.
  2-Hydroxyhepta-2,4-dienedioate => 2,4-Dihydroxyhept-2-enedioate. 2-Hydroxyhepta-2,4-dienedioate + H2O <=> 2,4-Dihydroxyhept-2-enedioate (R06897, EC 4.2.1.-). Catalysed by 2-oxo-hept-3-ene-1,7-dioate hydratase: EVS81_13575.
  2,4-Dihydroxyhept-2-enedioate => Succinate semialdehyde. Succinate semialdehyde + Pyruvate <=> 2,4-Dihydroxyhept-2-enedioate (R01647, EC 4.1.2.52). Catalysed by 4-hydroxy-2-oxoheptanedioate aldolase: EVS81_09285, EVS81_13570.
  Succinate semialdehyde => Succinate. Succinate semialdehyde + NAD+ + H2O <=> Succinate + NADH + H+ (R00713, EC 1.2.1.16). Catalysed by succinate-semialdehyde dehydrogenase / glutarate-semialdehyde dehydrogenase: EVS81_01805, EVS81_13885, EVS81_15345, EVS81_08490, EVS81_09130.
  Succinate semialdehyde => Succinate. Succinate semialdehyde + NADP+ + H2O <=> Succinate + NADPH + H+ (R00714, EC 1.2.1.16, 1.2.1.79). Catalysed by succinate-semialdehyde dehydrogenase / glutarate-semialdehyde dehydrogenase: EVS81_01805, EVS81_13885, EVS81_15345, EVS81_08490, EVS81_09130.
  2-Oxohept-3-enedioate => 2,4-Dihydroxyhept-2-enedioate. 2-Oxohept-3-enedioate + H2O <=> 2,4-Dihydroxyhept-2-enedioate (R04132, EC 4.2.1.-). Catalysed by 2-oxo-hept-3-ene-1,7-dioate hydratase: EVS81_13575.
  Dopamine => 3,4-Dihydroxyphenylacetaldehyde. Dopamine + H2O + Oxygen <=> 3,4-Dihydroxyphenylacetaldehyde + Ammonia + Hydrogen peroxide (R04300, EC 1.4.3.21, 1.4.3.4). Catalysed by monoamine oxidase: EVS81_11205; primary-amine oxidase: EVS81_13735.
  3-Methoxytyramine => 3-Methoxy-4-hydroxyphenylacetaldehyde. 3-Methoxytyramine + H2O + Oxygen <=> 3-Methoxy-4-hydroxyphenylacetaldehyde + Hydrogen peroxide + Ammonia (R04890, EC 1.4.3.4). Catalysed by monoamine oxidase: EVS81_11205.
  L-Noradrenaline => 3,4-Dihydroxymandelaldehyde. L-Noradrenaline + H2O + Oxygen <=> 3,4-Dihydroxymandelaldehyde + Ammonia + Hydrogen peroxide (R02532, EC 1.4.3.4). Catalysed by monoamine oxidase: EVS81_11205.
  L-Normetanephrine => 3-Methoxy-4-hydroxyphenylglycolaldehyde. L-Normetanephrine + H2O + Oxygen <=> 3-Methoxy-4-hydroxyphenylglycolaldehyde + Ammonia + Hydrogen peroxide (R04893, EC 1.4.3.4). Catalysed by monoamine oxidase: EVS81_11205.
  L-Adrenaline => 3,4-Dihydroxymandelaldehyde. L-Adrenaline + H2O + Oxygen <=> 3,4-Dihydroxymandelaldehyde + Methylamine + Hydrogen peroxide (R02919, EC 1.4.3.4). Catalysed by monoamine oxidase: EVS81_11205.
  L-Metanephrine => 3-Methoxy-4-hydroxyphenylglycolaldehyde. L-Metanephrine + H2O + Oxygen <=> 3-Methoxy-4-hydroxyphenylglycolaldehyde + Hydrogen peroxide + Methylamine (R04894, EC 1.4.3.4). Catalysed by monoamine oxidase: EVS81_11205.
  3,4-Dihydroxyphenylethyleneglycol <=> 3,4-Dihydroxymandelaldehyde. 3,4-Dihydroxyphenylethyleneglycol + NAD+ <=> 3,4-Dihydroxymandelaldehyde + NADH + H+ (R04880, EC 1.1.1.1). Catalysed by S-(hydroxymethyl)glutathione dehydrogenase / alcohol dehydrogenase: EVS81_04900, EVS81_05875, EVS81_09625, EVS81_13970, EVS81_04465, EVS81_06515; alcohol dehydrogenase, propanol-preferring: EVS81_07705.
